A KEGG organism pathway
Organism: Desulfovibrio sp. G11 (Prokaryotes > Bacteria > Thermodesulfobacteriota > Desulfovibrio)
Genes are placed on KEGG's reference pathway by orthology. The organism may not use every step.

## Reaction sequence 1 (genes listed for only part of it)
Step 1: D-Fructose 6-phosphate <=> D-Mannose 6-phosphate. D-Mannose 6-phosphate <=> D-Fructose 6-phosphate (R00772, EC 5.3.1.8). Catalysed by mannose-1-phosphate guanylyltransferase / mannose-6-phosphate isomerase: CNY67_13005.
Step 2: D-Mannose 6-phosphate <=> D-Mannose 1-phosphate. Reaction R01818. No gene is listed for this step.
Step 3: D-Mannose 1-phosphate => GDP-mannose. GTP + D-Mannose 1-phosphate <=> Diphosphate + GDP-mannose (R00885, EC 2.7.7.13). Catalysed by mannose-1-phosphate guanylyltransferase / mannose-6-phosphate isomerase: CNY67_13005.

## Further reactions
D-Fructose 6-phosphate => D-Fructose 1,6-bisphosphate. ATP + D-Fructose 6-phosphate <=> ADP + D-Fructose 1,6-bisphosphate (R00756, EC 2.7.1.11). Catalysed by 6-phosphofructokinase 1: CNY67_06185.
D-Fructose 1,6-bisphosphate => D-Fructose 6-phosphate. D-Fructose 1,6-bisphosphate + H2O <=> D-Fructose 6-phosphate + Orthophosphate (R00762, EC 3.1.3.11). Catalysed by fructose-1,6-bisphosphatase II: glpX (CNY67_10470); fructose-1,6-bisphosphatase I: CNY67_07870.
D-Fructose 1,6-bisphosphate <=> D-Glyceraldehyde 3-phosphate. D-Fructose 1,6-bisphosphate <=> Glycerone phosphate + D-Glyceraldehyde 3-phosphate (R01068, EC 4.1.2.13). Catalysed by fructose-bisphosphate aldolase, class II: fba (CNY67_00730); fructose-bisphosphate aldolase / 2-amino-3,7-dideoxy-D-threo-hept-6-ulosonate synthase: CNY67_12565.
D-Glyceraldehyde 3-phosphate <=> Glycerone phosphate (R01015, EC 5.3.1.1). Catalysed by triosephosphate isomerase (TIM): CNY67_07980.
D-Fructose 1-phosphate <=> Glycerone phosphate + D-Glyceraldehyde (R02568, EC 4.1.2.13). Catalysed by fructose-bisphosphate aldolase, class II: fba; fructose-bisphosphate aldolase / 2-amino-3,7-dideoxy-D-threo-hept-6-ulosonate synthase: CNY67_12565.
D-Mannose => D-Mannose 6-phosphate. Protein N(pi)-phospho-L-histidine + D-Mannose <=> Protein histidine + D-Mannose 6-phosphate (R02630, EC 2.7.1.191). Catalysed by mannose PTS system EIIA component: CNY67_07460; mannose PTS system EIID component: CNY67_03450.
L-Fuculose 1-phosphate => (S)-Lactaldehyde + Glycerone phosphate. L-Fuculose 1-phosphate <=> Glycerone phosphate + (S)-Lactaldehyde (R02262, EC 4.1.2.17). Catalysed by L-fuculose-phosphate aldolase: CNY67_00375.
D-Allose 6-phosphate <=> D-Allulose 6-phosphate (R09030, EC 5.3.1.6). Catalysed by ribose 5-phosphate isomerase B: rpiB (CNY67_06050).

Name of this pathway: Fructose and mannose metabolism - Desulfovibrio sp. G11
KEGG pathway def00051
Class: Metabolism > Carbohydrate metabolism
